Organism: Lolium perenne
Source: MapMan bin assignment (PLAZA 5.0)

UDP-N-acetylmuramic acid pentapeptide formation (2):
V3.Lp_chr1_0G10728 V3.Lp_chr2_0G464

GlcNAc:UDP-N-acetylmuramic acid pentapeptide-PP-undecaprenol formation (2):
V3.Lp_chr3_0G7582, V3.Lp_chr5_0G9074

MapMan bin: Cell cycle organisation > organelle division > plastid division > peptidoglycan system
Identifier: 13.6.1.8
Parent bin: Cell cycle organisation > organelle division > plastid division
Child terms with annotated genes: Cell cycle organisation > organelle division > plastid division > peptidoglycan system > UDP-N-acetylmuramic acid pentapeptide formation (2); Cell cycle organisation > organelle division > plastid division > peptidoglycan system > GlcNAc:UDP-N-acetylmuramic acid pentapeptide-PP-undecaprenol formation (2)
